GMP biosynthesis in Sulfurivirga caldicuralii

Class: Purine metabolism. Proteins placed by automatic annotation (unreviewed entries).

Sub-pathway: GMP from XMP (L-Gln route)
Step 1 of 1: GMP synthase (glutamine-hydrolyzing) (EC 6.3.5.2). Genes: guaA (SAMN05443662_0671, A0A1N6ELK5)
  XMP + L-glutamine + ATP + H2O = GMP + L-glutamate + AMP + diphosphate + 2 H(+) [RHEA:11680]
